L-tryptophan degradation via kynurenine pathway in Rugamonas apoptosis

Class: Amino-acid degradation. Proteins placed by automatic annotation (unreviewed entries).

Sub-pathway: L-kynurenine from L-tryptophan
Step 1 of 2: tryptophan 2,3-dioxygenase (EC 1.13.11.11). Genes: kynA (H3H39_08570, A0A7W2IK87)
  L-tryptophan + O2 = N-formyl-L-kynurenine [RHEA:24536]
